A KEGG organism pathway
Organism: Cyanistes caeruleus (blue tit) (Eukaryotes > Animals > Birds > Passeriformes)
Derived from the reference map by orthology, which does not show that the pathway is active here.

Reaction sequence 1:
1) L-Methionine => S-Adenosyl-L-methionine. Orthophosphate + Diphosphate + S-Adenosyl-L-methionine <=> ATP + L-Methionine + H2O (R00177, EC 2.5.1.6). Catalysed by S-adenosylmethionine synthetase: MAT1A (111931012), MAT2B (111935750), MAT2A (111938906).
2) S-Adenosyl-L-methionine => S-Adenosyl-L-homocysteine. S-Adenosyl-L-methionine + DNA cytosine <=> S-Adenosyl-L-homocysteine + 5-Methylcytosine in DNA (R04858, EC 2.1.1.37). Catalysed by DNA (cytosine-5)-methyltransferase 1: DNMT1 (111922659); DNA (cytosine-5)-methyltransferase 3B: DNMT3B (111938145).
3) S-Adenosyl-L-homocysteine => L-Homocysteine. S-Adenosyl-L-homocysteine + H2O <=> Adenosine + L-Homocysteine (R00192, EC 3.13.2.1). Catalysed by adenosylhomocysteinase: AHCYL2 (111923194), AHCYL1 (111939886), AHCY (111938384).
4) L-Serine + L-Homocysteine => L-Cystathionine. L-Serine + L-Homocysteine <=> L-Cystathionine + H2O (R01290, EC 4.2.1.22). Catalysed by cystathionine beta-synthase: 111927493, 111927519.

Reaction sequence 2 (genes listed for only part of it):
1) L-Methionine => S-Adenosyl-L-methionine. Reaction R00177 (MAT1A, MAT2B, MAT2A), as in step 1 of reaction sequence 1.
2) S-Adenosyl-L-methionine => S-Adenosylmethioninamine. S-Adenosyl-L-methionine + H+ <=> S-Adenosylmethioninamine + CO2 (R00178, EC 4.1.1.50). Catalysed by S-adenosylmethionine decarboxylase: AMD1 (111927149).
3) S-Adenosylmethioninamine => 5'-Methylthioadenosine. Reaction R01920. No gene is listed for this step.
4) 5'-Methylthioadenosine => 5-Methylthio-D-ribose. Reaction R01401. No gene is listed for this step.
5) 5-Methylthio-D-ribose => S-Methyl-5-thio-D-ribose 1-phosphate. Reaction R04143. No gene is listed for this step.
  Alternative to steps 4-5: 5'-Methylthioadenosine => S-Methyl-5-thio-D-ribose 1-phosphate. 5'-Methylthioadenosine + Orthophosphate <=> Adenine + S-Methyl-5-thio-D-ribose 1-phosphate (R01402, EC 2.4.2.28). Catalysed by 5'-methylthioadenosine phosphorylase: MTAP (111941223); purine-nucleoside/S-methyl-5'-thioadenosine phosphorylase / adenosine deaminase: LACC1 (111935976).
6) S-Methyl-5-thio-D-ribose 1-phosphate => S-Methyl-5-thio-D-ribulose 1-phosphate. Reaction R04420. No gene is listed for this step.
7) S-Methyl-5-thio-D-ribulose 1-phosphate => 2,3-Diketo-5-methylthiopentyl-1-phosphate. S-Methyl-5-thio-D-ribulose 1-phosphate <=> 2,3-Diketo-5-methylthiopentyl-1-phosphate + H2O (R07392, EC 4.2.1.109). Catalysed by methylthioribulose-1-phosphate dehydratase: APIP (111930114).
8) 2,3-Diketo-5-methylthiopentyl-1-phosphate => 2-Hydroxy-3-keto-5-methylthiopentenyl-1-phosphate. Reaction R07393. No gene is listed for this step.
9) 2-Hydroxy-3-keto-5-methylthiopentenyl-1-phosphate => 1,2-Dihydroxy-5-(methylthio)pent-1-en-3-one. Reaction R07394. No gene is listed for this step.
  Alternative to steps 8-9: 2,3-Diketo-5-methylthiopentyl-1-phosphate => 1,2-Dihydroxy-5-(methylthio)pent-1-en-3-one. 2,3-Diketo-5-methylthiopentyl-1-phosphate + H2O <=> 1,2-Dihydroxy-5-(methylthio)pent-1-en-3-one + Orthophosphate (R07395, EC 3.1.3.77). Catalysed by enolase-phosphatase E1: ENOPH1 (111928811).
10) 1,2-Dihydroxy-5-(methylthio)pent-1-en-3-one => 4-Methylthio-2-oxobutanoic acid. 1,2-Dihydroxy-5-(methylthio)pent-1-en-3-one + Oxygen <=> 4-Methylthio-2-oxobutanoic acid + Formate (R07364, EC 1.13.11.54). Catalysed by 1,2-dihydroxy-3-keto-5-methylthiopentene dioxygenase: ADI1 (111925927).
11) 4-Methylthio-2-oxobutanoic acid => L-Methionine. 4-Methylthio-2-oxobutanoic acid + L-Glutamate <=> L-Methionine + 2-Oxoglutarate (R07396, EC 2.6.1.5). Catalysed by tyrosine aminotransferase: TAT (111934372).

Further reactions:
  L-Cystathionine => L-Homocysteine. L-Cystathionine + H2O <=> L-Homocysteine + Ammonia + Pyruvate (R01286, EC 4.4.1.13). Catalysed by kynurenine---oxoglutarate transaminase / cysteine-S-conjugate beta-lyase / glutamine---phenylpyruvate transaminase: KYAT3 (111932822), KYAT1 (111936982).
  L-Homocysteine => L-Methionine. 5-Methyltetrahydrofolate + L-Homocysteine <=> Tetrahydrofolate + L-Methionine (R00946, EC 2.1.1.13). Catalysed by 5-methyltetrahydrofolate--homocysteine methyltransferase: MTR (111926842).
  L-Cystathionine <=> L-Cysteine. L-Cystathionine + H2O <=> L-Cysteine + Ammonia + 2-Oxobutanoate (R01001, EC 4.4.1.1). Catalysed by cystathionine gamma-lyase: CTH (111932882), 111932942.
  4-Methylthio-2-oxobutanoic acid => L-Methionine. L-Methionine + H2O + Oxygen <=> 4-Methylthio-2-oxobutanoic acid + Ammonia + Hydrogen peroxide (R00648, EC 1.4.3.2). Catalysed by L-amino-acid oxidase: IL4I1 (111936793).
  S-Adenosyl-L-methionine => S-Adenosyl-L-homocysteine. S-Adenosyl-L-methionine + Glycine <=> S-Adenosyl-L-homocysteine + Sarcosine (R00367, EC 2.1.1.20). Catalysed by glycine N-methyltransferase: GNMT (111922583).
  S-Adenosylmethioninamine => 5'-Methylthioadenosine. S-Adenosylmethioninamine + Spermidine <=> 5'-Methylthioadenosine + Spermine (R02869, EC 2.5.1.22). Catalysed by spermine synthase: SMS (111922892).
  1,2-Dihydroxy-5-(methylthio)pent-1-en-3-one => 3-(Methylthio)propanoate. 1,2-Dihydroxy-5-(methylthio)pent-1-en-3-one + Oxygen <=> 3-(Methylthio)propanoate + Formate + CO (R07363, EC 1.13.11.53). Catalysed by 1,2-dihydroxy-3-keto-5-methylthiopentene dioxygenase: ADI1.
  L-Homocysteine => L-Methionine. Betaine + L-Homocysteine <=> N,N-Dimethylglycine + L-Methionine (R02821, EC 2.1.1.5). Catalysed by betaine-homocysteine S-methyltransferase: 111941401.
  2-Oxobutanoate <=> (S)-2-Aminobutanoate. (S)-2-Aminobutanoate + 2-Oxoglutarate <=> 2-Oxobutanoate + L-Glutamate (R10991, EC 2.6.1.42). Catalysed by branched-chain amino acid aminotransferase: BCAT1 (111930227), BCAT2 (111945232).
  (S)-2-Aminobutanoate => gamma-L-Glutamyl-L-2-aminobutyrate. ATP + L-Glutamate + (S)-2-Aminobutanoate <=> ADP + Orthophosphate + gamma-L-Glutamyl-L-2-aminobutyrate (R10993, EC 6.3.2.2). Catalysed by glutamate---cysteine ligase catalytic subunit: GCLC (111925880); glutamate---cysteine ligase regulatory subunit: GCLM (111932786).
  gamma-L-Glutamyl-L-2-aminobutyrate => Ophthalmate. ATP + gamma-L-Glutamyl-L-2-aminobutyrate + Glycine <=> ADP + Orthophosphate + Ophthalmate (R10994, EC 6.3.2.3). Catalysed by glutathione synthase: GSS (111938280).
  2-Oxobutanoate <=> (S)-2-Aminobutanoate. L-Alanine + 2-Oxobutanoate <=> Pyruvate + (S)-2-Aminobutanoate (R10992, EC 2.6.1.44). Catalysed by alanine-glyoxylate transaminase / (R)-3-amino-2-methylpropionate-pyruvate transaminase: AGXT2 (111941074).
  L-Cysteine <=> Pyruvate. L-Cysteine + H2O <=> Hydrogen sulfide + Pyruvate + Ammonia (R00782, EC 4.4.1.1, 4.4.1.13). Catalysed by kynurenine---oxoglutarate transaminase / cysteine-S-conjugate beta-lyase / glutamine---phenylpyruvate transaminase: KYAT3, KYAT1; cystathionine gamma-lyase: CTH, 111932942.
  L-Cysteine => 3-Sulfino-L-alanine. L-Cysteine + Oxygen <=> 3-Sulfino-L-alanine (R00893, EC 1.13.11.20). Catalysed by cysteine dioxygenase: CDO1 (111941192).
  3-Sulfino-L-alanine => 3-Sulfinylpyruvate. 3-Sulfino-L-alanine + 2-Oxoglutarate <=> 3-Sulfinylpyruvate + L-Glutamate (R02619, EC 2.6.1.1). Catalysed by aspartate aminotransferase, cytoplasmic: GOT1 (111930931); aspartate aminotransferase, mitochondrial: GOT2 (111934529).
  Mercaptopyruvate => 3-Mercaptolactate. 3-Mercaptolactate + NAD+ <=> Mercaptopyruvate + NADH + H+ (R03104, EC 1.1.1.27). Catalysed by L-lactate dehydrogenase: 111930798, LDHB (111929610).
  Mercaptopyruvate => Pyruvate. Mercaptopyruvate + Thioredoxin <=> Hydrogen sulfide + Pyruvate + Thioredoxin disulfide (R03105, EC 2.8.1.2). Catalysed by thiosulfate/3-mercaptopyruvate sulfurtransferase: MPST (111935386).
  L-Cysteine <=> Mercaptopyruvate. L-Cysteine + 2-Oxoglutarate <=> Mercaptopyruvate + Glutamate (R00896, EC 2.6.1.1). Catalysed by aspartate aminotransferase, cytoplasmic: GOT1; aspartate aminotransferase, mitochondrial: GOT2.
  L-Cysteate <=> 3-Sulfopyruvate. L-Cysteate + 2-Oxoglutarate <=> 3-Sulfopyruvate + L-Glutamate (R02433, EC 2.6.1.1). Catalysed by aspartate aminotransferase, cytoplasmic: GOT1; aspartate aminotransferase, mitochondrial: GOT2.
  L-Cystine => Thiocysteine. L-Cystine + H2O <=> Pyruvate + Ammonia + Thiocysteine (R02408, EC 4.4.1.1, 4.4.1.13). Catalysed by kynurenine---oxoglutarate transaminase / cysteine-S-conjugate beta-lyase / glutamine---phenylpyruvate transaminase: KYAT3, KYAT1; cystathionine gamma-lyase: CTH, 111932942.
  O-Phospho-L-serine <=> 3-Phosphonooxypyruvate. O-Phospho-L-serine + 2-Oxoglutarate <=> 3-Phosphonooxypyruvate + L-Glutamate (R04173, EC 2.6.1.52). Catalysed by phosphoserine aminotransferase: PSAT1 (111940598).
  3-Phosphonooxypyruvate <=> 3-Phospho-D-glycerate. 3-Phospho-D-glycerate + NAD+ <=> 3-Phosphonooxypyruvate + NADH + H+ (R01513, EC 1.1.1.95). Catalysed by D-3-phosphoglycerate dehydrogenase / 2-oxoglutarate reductase: PHGDH (111932501).
  (2R)-3-Sulfolactate <=> 3-Sulfopyruvate. (2R)-3-Sulfolactate + NAD+ <=> 3-Sulfopyruvate + NADH + H+ (R07136, EC 1.1.1.37). Catalysed by malate dehydrogenase: MDH1 (111926540); malate dehydrogenase: MDH2 (111937933).

The pathway described above: Cysteine and methionine metabolism - Cyanistes caeruleus (blue tit)
KEGG pathway ccae00270
Class: Metabolism > Amino acid metabolism

Modules complete in this genome:
  Methionine degradation (M00035)
  Cysteine biosynthesis, homocysteine + serine => cysteine (M00338)
